Organism: Zea mays
Source: MapMan bin assignment (MapMan store resource 537)

Genes assigned to this bin (5):
LOC542342, LOC100136878, LOC103631180, LOC542315, LOC542238

MapMan bin: Carbohydrate metabolism > starch metabolism > biosynthesis > starch branching enzyme
Identifier: 3.2.2.5
Parent bin: Carbohydrate metabolism > starch metabolism > biosynthesis
